Pathway: Glutathione metabolism - Methylophaga pinxianii
KEGG pathway mpin00480
Organism: Methylophaga pinxianii (Prokaryotes > Bacteria > other Gammaproteobacteria > Methylophaga)
Genes are placed on KEGG's reference pathway by orthology. The organism may not use every step.
Class: Metabolism > Metabolism of other amino acids

[Glutathione biosynthesis, glutamate => glutathione (module M00118, complete in this genome)]
1. L-Glutamate => gamma-L-Glutamyl-L-cysteine. ATP + L-Glutamate + L-Cysteine <=> ADP + Orthophosphate + gamma-L-Glutamyl-L-cysteine (R00894, EC 6.3.2.2). Catalysed by glutamate---cysteine ligase: gshA (LGT42_002900).
2. gamma-L-Glutamyl-L-cysteine => Glutathione. ATP + gamma-L-Glutamyl-L-cysteine + Glycine <=> ADP + Orthophosphate + Glutathione (R00497, EC 6.3.2.3). Catalysed by glutathione synthase: gshB (LGT42_000080).

[Further reactions]
5-Oxoproline => L-Glutamate. ATP + 5-Oxoproline + 2 H2O <=> ADP + Orthophosphate + L-Glutamate (R00251, EC 3.5.2.9). Catalysed by 5-oxoprolinase (ATP-hydrolysing) subunit A: LGT42_006195.
NADPH + Glutathione disulfide => NADP+ + Glutathione. 2 Glutathione + NADP+ <=> Glutathione disulfide + NADPH + H+ (R00115, EC 1.8.1.7). Catalysed by glutathione reductase (NADPH): gorA (LGT42_001010).
Glutathione => Glutathione disulfide. Hydrogen peroxide + 2 Glutathione <=> Glutathione disulfide + 2 H2O (R00274, EC 1.11.1.9). Catalysed by glutathione peroxidase: LGT42_010150.
Glutathione => Cys-Gly + L-Glutamate. Glutathione + H2O <=> Cys-Gly + L-Glutamate (R00494, EC 3.4.19.13). Catalysed by gamma-glutamyltranspeptidase / glutathione hydrolase: ggt (LGT42_012290).
Cys-Gly => Glycine + L-Cysteine. Cys-Gly + H2O <=> L-Cysteine + Glycine (R00899, EC 3.4.11.1, 3.4.11.2). Catalysed by leucyl aminopeptidase: LGT42_007300; aminopeptidase N: pepN (LGT42_007760).
Glutathione + L-Amino acid => (5-L-Glutamyl)-L-amino acid + Cys-Gly. Glutathione + L-Amino acid <=> Cys-Gly + (5-L-Glutamyl)-L-amino acid (R01262, EC 2.3.2.2). Catalysed by gamma-glutamyltranspeptidase / glutathione hydrolase: ggt.
RX + Glutathione => R-S-Glutathione. RX + Glutathione <=> Halide + R-S-Glutathione (R03522, EC 2.5.1.18). Catalysed by glutathione S-transferase: LGT42_004955.
R-S-Glutathione => R-S-Cysteinylglycine + L-Glutamate. R-S-Glutathione + H2O <=> R-S-Cysteinylglycine + L-Glutamate (R03916, EC 2.3.2.2). Catalysed by gamma-glutamyltranspeptidase / glutathione hydrolase: ggt.
R-S-Cysteinylglycine => S-Substituted L-cysteine + Glycine. R-S-Cysteinylglycine + H2O <=> S-Substituted L-cysteine + Glycine (R04951, EC 3.4.11.1, 3.4.11.2). Catalysed by leucyl aminopeptidase: LGT42_007300; aminopeptidase N: pepN.
Glutathione => Glutathione disulfide. 2 Glutathione + ROOH <=> Glutathione disulfide + H2O + ROH (R12578, EC 1.11.1.27). Catalysed by glutaredoxin/glutathione-dependent peroxiredoxin: LGT42_006510.
NADP+ => NADPH. Isocitrate + NADP+ <=> 2-Oxoglutarate + CO2 + NADPH + H+ (R00267, EC 1.1.1.42). Catalysed by isocitrate dehydrogenase: icd (LGT42_008315).
NADP+ => NADPH. 6-Phospho-D-gluconate + NADP+ <=> D-Ribulose 5-phosphate + CO2 + NADPH + H+ (R01528, EC 1.1.1.44). Catalysed by 6-phosphogluconate dehydrogenase: gnd (LGT42_003930), gnd (LGT42_009435).
NADP+ => NADPH. beta-D-Glucose 6-phosphate + NADP+ <=> D-Glucono-1,5-lactone 6-phosphate + NADPH + H+ (R02736, EC 1.1.1.363, 1.1.1.49). Catalysed by glucose-6-phosphate 1-dehydrogenase: zwf (LGT42_005355).
Putrescine => Spermidine. S-Adenosylmethioninamine + Putrescine <=> 5'-Methylthioadenosine + Spermidine (R01920, EC 2.5.1.16). Catalysed by spermidine synthase: LGT42_009835.
Cadaverine => Aminopropylcadaverine. S-Adenosylmethioninamine + Cadaverine <=> 5'-Methylthioadenosine + Aminopropylcadaverine (R08359, EC 2.5.1.16). Catalysed by spermidine synthase: LGT42_009835.

[Modules complete in this genome]
Glutathione biosynthesis, glutamate => glutathione (M00118)
